Organism: Orlajensenia leifsoniae. Proteins placed by automatic annotation (unreviewed entries).

Sub-pathway: 5-phospho-alpha-D-ribose 1-diphosphate from D-ribose 5-phosphate (route I)
Step 1 of 1: ribose-phosphate diphosphokinase (EC 2.7.6.1). Genes: prs (E4M00_00045, A0A4Y9R4V8)
  D-ribose 5-phosphate + ATP = 5-phospho-alpha-D-ribose 1-diphosphate + AMP + H(+) [RHEA:15609]

Pathway: 5-phospho-alpha-D-ribose 1-diphosphate biosynthesis (metabolic intermediate biosynthesis) in Orlajensenia leifsoniae.
